Spliceosome - Trichomonas vaginalis
KEGG pathway tva03040
Organism: Trichomonas vaginalis (Eukaryotes > Protists > Metamonada > Trichomonads)
Projected from a reference pathway through KEGG orthologs, so not all of it need apply to this organism.
Class: Genetic Information Processing > Transcription

After transcription, eukaryotic mRNA precursors contain protein-coding exons and noncoding introns. In the following splicing, introns are excised and exons are joined by a macromolecular complex, the spliceosome. The standard spliceosome is made up of five small nuclear ribonucleoproteins (snRNPs), U1, U2, U4, U5, and U6 snRNPs, and several spliceosome-associated proteins (SAPs). Spliceosomes are not a simple stable complex, but a dynamic family of particles that assemble on the mRNA precursor and help fold it into a conformation that allows transesterification to proceed. Various spliceosome forms (e.g. A-, B- and C-complexes) have been identified.

Genes:
TVAG_2v0576870: RNA helicase family [K12811; EC 5.6.2.7]
TVAG_2v1002400: ATP-dependent RNA helicase DBP3 family [K12812; EC 5.6.2.7]
TVAG_2v0937220: ATP-dependent RNA helicase family [K12813; EC 5.6.2.6]
TVAG_2v0546320: ATP-dependent RNA helicase family [K12815; EC 5.6.2.6]
TVAG_2v0343440: mRNA splicing, via spliceosome [K12816]
TVAG_2v0998030: nuclear retention of unspliced pre-mRNA at the site of transcription [K12817]
TVAG_2v0105790: nuclear retention of unspliced pre-mRNA at the site of transcription [K12817]
TVAG_2v0992380: ATP-dependent RNA helicase family [K12818; EC 5.6.2.6]
TVAG_2v0414600: ATP-dependent RNA helicase family [K12818; EC 5.6.2.6]
TVAG_2v0252320: RNA splicing [K12819]
TVAG_2v1036500: ATP-dependent RNA helicase family [K12820; EC 5.6.2.6]
TVAG_2v0999400: ATP-dependent RNA helicase family [K12820; EC 5.6.2.6]
TVAG_2v0842170: mRNA splicing, via spliceosome [K11086]
TVAG_2v0227780: spliceosomal snRNP assembly [K11087]
TVAG_2v0448100: spliceosomal snRNP assembly [K11096]
TVAG_2v0926550: U7 snRNA binding [K11088]
TVAG_2v0169400: U7 snRNA binding [K11088]
TVAG_2v0072650: spliceosomal snRNP assembly [K11097]
TVAG_2v0077890: spliceosomal snRNP assembly [K11098]
TVAG_2v0703170: small nuclear ribonucleoprotein G family [K11099]
TVAG_2v0080540: small nuclear ribonucleoprotein G family [K11099]
TVAG_2v0292090: small nuclear ribonucleoprotein G family [K11099]
TVAG_2v0477730: snRNA binding [K11093]
TVAG_2v0565150: mRNA splicing, via spliceosome [K12821]
TVAG_2v0860700: ATP-dependent RNA helicase DBP3 family [K12823; EC 5.6.2.7]
TVAG_2v0827470: ATP-dependent RNA helicase DBP3 family [K12823; EC 5.6.2.7]
TVAG_2v0428240: U2 snRNA binding [K11092]
TVAG_2v0078860: snRNA stem-loop binding [K11094]
TVAG_2v0914760: snRNA stem-loop binding [K11094]
TVAG_2v0522980: mRNA 3'-splice site recognition [K12825]
TVAG_2v0266640: spliceosomal complex assembly [K12826]
TVAG_2v0320990: splicing factor 3A subunit 3 family [K12827]
TVAG_2v0916750: splicing factor 3B, subunit 1-related family [K12828]
TVAG_2v0492960: mRNA splicing, via spliceosome [K12829]
TVAG_2v0691530: RNA splicing [K12830]
TVAG_2v0987780: DNA repair/RNA processing CPSF family [K12830]
TVAG_2v0862470: RNA splicing [K12831]
TVAG_2v0519260: RNA-binding domain, RBD family-containing protein [K12831]
TVAG_2v0935040: mRNA splicing, via spliceosome [K12832]
TVAG_2v0304390: RNA splicing [K12833]
TVAG_2v1000570: mRNA splicing, via spliceosome [K12834]
TVAG_2v0679830: RNA secondary structure unwinding [K12835; EC 5.6.2.7]
TVAG_2v0173220: pre-mRNA 3'-splice site binding [K12836]
TVAG_2v0675650: pre-mRNA 3'-splice site binding [K12836]
TVAG_2v0895500: pre-mRNA 3'-splice site binding [K12836]
TVAG_2v0233560: pre-mRNA 3'-splice site binding [K12836]
TVAG_2v0916440: pre-mRNA 3'-splice site binding [K12836]
TVAG_2v0882170: RNA-binding protein family [K12837]
TVAG_2v0552420: RNA-binding protein family [K12837]
TVAG_2v0580360: RNA-binding protein family [K12837]
TVAG_2v0277920: RNA-binding protein family [K12837]
TVAG_2v0181460: mRNA splicing, via spliceosome [K12621]
TVAG_2v0535830: cytoplasmic mRNA processing body assembly [K12622]
TVAG_2v0839390: cytoplasmic mRNA processing body assembly [K12622]
TVAG_2v0994400: U6 snRNA-associated [K12625]
TVAG_2v0714660: U6 snRNA-associated [K12625]
TVAG_2v0611480: mRNA splicing, via spliceosome [K12843]
TVAG_2v0581600: U4 snRNA binding [K12662]
TVAG_2v0485720: peptidyl-prolyl cis-trans isomerase protein [K09567; EC 5.2.1.8]
TVAG_2v0804730: spliceosomal tri-snRNP complex assembly [K12844]
TVAG_2v0043390: U4atac snRNA binding [K12845]
TVAG_2v0494500: hypothetical protein [K12846]
TVAG_2v0302130: spliceosomal complex assembly [K12847]
TVAG_2v0142060: RNA splicing [K12849]
TVAG_2v0166220: 116 kDa u5 small nuclear ribonucleoprotein component family [K12852]
TVAG_2v0554420: pre-mRNA splicing factor family [K12855]
TVAG_2v0413650: pre-mRNA processing protein 8 (Prp8) [K12856]
TVAG_2v0029580: RNA splicing [K12857]
TVAG_2v0181090: helicase protein [K12858; EC 5.6.2.7]
TVAG_2v0539970: spliceosomal complex assembly [K12859]
TVAG_2v0877220: pre-mRNA-processing factor 19 family [K10599; EC 2.3.2.27]
TVAG_2v0328340: RNA polymerase II transcription regulator recruiting protein [K12860]
TVAG_2v0143880: RNA polymerase II transcription regulator recruiting protein [K12860]
TVAG_2v1010360: mRNA splicing, via spliceosome [K12862]
TVAG_2v0249320: mRNA splicing, via spliceosome [K12863]
TVAG_2v0986470: somatic diversification of immunoglobulins [K12864]
TVAG_2v0726450: heat shock protein 70 (HSP70)-4 [K03283]
TVAG_2v0616190: ATP binding [K03283]
TVAG_2v0155340: heat shock protein 70 [K03283]
TVAG_2v0820990: ATP binding [K03283]
TVAG_2v0564030: ATP binding [K03283]
TVAG_2v0311620: unfolded protein binding [K03283]
TVAG_2v1004440: ATP binding [K03283]
TVAG_2v0221200: cytoplasmic heat shock protein 70 [K03283]
TVAG_2v0228100: cytoplasmic heat shock protein 70 [K03283]
TVAG_2v0147430: unfolded protein binding [K03283]
TVAG_2v0519190: cytoplasmic heat shock protein 70 [K03283]
TVAG_2v0848700: ATP binding [K03283]
TVAG_2v0784190: ATP binding [K03283]
TVAG_2v0505280: ATP binding [K03283]
TVAG_2v0416420: ATP binding [K03283]
TVAG_2v0558740: heat shock protein 70 [K03283]
TVAG_2v0837910: ATP binding [K03283]
TVAG_2v1010330: ATP binding [K03283]
TVAG_2v1010520: ATP binding [K03283]
TVAG_2v0336150: HSP70 NBD domain-containing protein [K03283]
TVAG_2v0950890: cytoplasmic heat shock protein 70 [K03283]
TVAG_2v0688240: ATP binding [K03283]
TVAG_2v0776460: ATP binding [K03283]
TVAG_2v0300820: cytoplasmic heat shock protein 70 [K03283]
TVAG_2v0916300: cytoplasmic heat shock protein 70 [K03283]
TVAG_2v0414440: ATP binding [K03283]
TVAG_2v0272020: nuclear protein, SKIP-related family [K06063]
TVAG_2v0542410: pre-mRNA splicing factor family [K12867]
TVAG_2v0210940: SYF2 splicing factor family [K12868]
TVAG_2v0609950: pre-mRNA splicing factor family [K12869]
TVAG_2v0602810: nuclear protein, SKIP-related family [K12870]
TVAG_2v0931360: BUD31-like protein [K12873]
TVAG_2v0960550: mRNA splicing, via spliceosome [K12874]
TVAG_2v0616030: helicase protein [K13025; EC 5.6.2.7]
TVAG_2v0232710: mRNA transport [K12879]
TVAG_2v0955660: pre-mRNA 5' cap binding protein family [K12882]
TVAG_2v0120600: RNA cap binding [K12883]
TVAG_2v0242300: regulation of alternative mRNA splicing, via spliceosome [K12891]
TVAG_2v0542550: RNA recognition motif-containing protein [K12891]
TVAG_2v0587980: peptidyl-prolyl cis-trans isomerase protein [K12891]
TVAG_2v0076270: RNA-binding domain, RBD family-containing protein [K12897]
TVAG_2v0175750: RNA binding [K12900]
